EMBL GEMs Polymorphum gilvum SL003B 26A1: Putative Transporters
Organism: Polymorphum gilvum SL003B 26A1
5 reactions and 1 gene.
The model file names no subsystems; reactions are grouped by the subsystem or pathway that their identifiers have in BiGG, VMH, KEGG or MetaCyc, so a group may be only a fragment of its pathway.

reaction | equation | compartment | EC | gene rule | PMID
Cyanate transport via proton symport | Cyanate [extracellular space] + H+ [extracellular space] -> Cyanate [cytosol] + H+ [cytosol] | several | - | - | -
D-galactarte transport via proton symport, reversible | D-Galactarate [extracellular space] + H+ [extracellular space] <-> D-Galactarate [cytosol] + H+ [cytosol] | several | - | - | -
4-aminobutyrate/glutamate antiport | 4-Aminobutanoate [cytosol] + L-Glutamate [extracellular space] <-> L-Glutamate [cytosol] + 4-Aminobutanoate [extracellular space] | several | - | - | -
3-(3-hydroxyphenyl)propionate transport via proton symport, reversible | 3-(3-hydroxy-phenyl)propionate [extracellular space] + H+ [extracellular space] <-> 3-(3-hydroxy-phenyl)propionate [cytosol] + H+ [cytosol] | several | - | - | -
3-phenylpropionate transport via proton symport, reversible | H+ [extracellular space] + Phenylpropanoate [extracellular space] <-> H+ [cytosol] + Phenylpropanoate [cytosol] | several | - | WP_013652235.1 | -